Galactose metabolism in Glaucidium brasilianum

Class: Carbohydrate metabolism. Proteins placed by automatic annotation (unreviewed entries).

Member: aldose 1-epimerase (EC 5.1.3.3). Genes: Galm (GLABRA_R13013, A0A7L0S5W3)
  alpha-D-glucose = beta-D-glucose [RHEA:10264]
  alpha-D-galactose = beta-D-galactose [RHEA:28675]
Member: UDP-glucose--hexose-1-phosphate uridylyltransferase (EC 2.7.7.12). Genes: Galt (GLABRA_R07925, A0A7L0RRZ5)
  alpha-D-galactose 1-phosphate + UDP-alpha-D-glucose = alpha-D-glucose 1-phosphate + UDP-alpha-D-galactose [RHEA:13989]
Member: UDP-glucose 4-epimerase (EC 5.1.3.2); UDP-N-acetylglucosamine 4-epimerase (EC 5.1.3.7). Genes: Gale (GLABRA_R09046, A0A7L0RYK9)
  UDP-alpha-D-glucose = UDP-alpha-D-galactose [RHEA:22168]
  UDP-N-acetyl-alpha-D-glucosamine = UDP-N-acetyl-alpha-D-galactosamine [RHEA:20517]
